Oxidoreductases: acting on a sulfur group of donors (EC 1.8) in the metabolic network bigg_iMM1415 of Mus musculus (Mouse)

- Glycine cleavage complex lipoamide mitochondrial (GCC2cm): (R)-lipoamide + NADH + H(+) <=> (R)-dihydrolipoamide + NAD(+) [mitochondrion]. Genes: Dld and Gcsh and Gldc and Amt. EC 1.8.1.4
- Glutathione oxidoreductase (GTHOr): NADPH + H(+) + glutathione disulfide => NADP(+) + 2 glutathione [cytoplasm]. Genes: Gsr. EC 1.8.1.7
- Glutathione oxidoreductase (GTHOm): NADPH + H(+) + glutathione disulfide => NADP(+) + 2 glutathione [mitochondrion]. Genes: Gsr. EC 1.8.1.7
- Glycine cleavage complex lipoylprotein mitochondrial (GCCcm): NADH + Enzyme N6-(lipoyl)lysine <=> NAD(+) + Dihydrolipolprotein [mitochondrion]. Genes: Dld and Gcsh and Gldc and Amt. EC 1.8.1.4
- Thioredoxin reductase (NADPH) (TRDR): [thioredoxin]-disulfide + NADPH => NADP(+) + Thioredoxin [cytoplasm]. Genes: Txnrd1. EC 1.8.1.9
- Thioredoxin reductase NADPH (TRDRm): [thioredoxin]-disulfide + NADPH => NADP(+) + Thioredoxin [mitochondrion]. Genes: Txnrd2 or Txnrd3. EC 1.8.1.9
- 2-oxoisovalerate dehydrogenase (acylating; 3-methyl-2-oxobutanoate), mitochondrial (OIVD2m): CoA + NAD(+) + 3-methyl-2-oxobutanoate => 2-methylpropanoyl-CoA + NADH + CO2 [mitochondrion]. Genes: Dld and Dbt and Bckdhb and Bckdha. EC 1.8.1.4, 1.2.4.4, 2.3.1.168
- Pyruvate dehydrogenase (PDHm): CoA + NAD(+) + pyruvate => acetyl-CoA + NADH + CO2 [mitochondrion]. Genes: (Dld and Dlat and Pdha2 and Pdhb and Pdhx) or (Dld and Dlat and Pdha1 and Pdhb and Pdhx). EC 1.8.1.4, 1.2.4.1, 2.3.1.12
- 2-Oxoadipate:lipoamde 2-oxidoreductase(decarboxylating and acceptor-succinylating) (mitochondria) (2OXOADOXm): CoA + NAD(+) + 2-oxoadipate => glutaryl-CoA + NADH + CO2 [mitochondrion]. Genes: Dld and Ogdh and Dlst and Pdhx. EC 1.8.1.4, 2.3.1.61, 1.2.4.2
- Glutathione dehydrogenase (dehydroascorbate reductase) (GTHDH): L-dehydroascorbic acid + 2 glutathione => L-ascorbate + H(+) + glutathione disulfide [cytoplasm]. EC 1.8.5.1
- Glutathione:cystine oxidoreductase (CYSGLTH): L-cystine + 2 glutathione <=> glutathione disulfide + 2 L-cysteine [cytoplasm]. EC 1.8.4.4
